UDP-alpha-D-xylose biosynthesis in Flavobacterium nitrogenifigens

Class: Nucleotide-sugar biosynthesis. Proteins placed by automatic annotation (unreviewed entries).

Other members. Genes: SAMN06265220_102649 (A0A521CUD3), HNP37_000872 (A0A7W7IV09), HNP37_002574 (A0A7W7N8I1)
